A KEGG organism pathway
Organism: Paramacrobiotus metropolitanus (Eukaryotes > Animals > other Ecdysozoa > Tardigrades)
Derived from the reference map by orthology, which does not show that the pathway is active here.
Only part of this genome's gene assignments is listed here.

[Reaction sequence 1]
1) Uracil <=> 5,6-Dihydrouracil. 5,6-Dihydrouracil + NADP+ <=> Uracil + NADPH + H+ (R00978, EC 1.3.1.2). Catalysed by dihydropyrimidine dehydrogenase (NADP+): 129590432.
2) 5,6-Dihydrouracil <=> 3-Ureidopropionate. 5,6-Dihydrouracil + H2O <=> 3-Ureidopropionate (R02269, EC 3.5.2.2). Catalysed by dihydropyrimidinase: 129580639.
3) 3-Ureidopropionate => beta-Alanine. 3-Ureidopropionate + H2O <=> beta-Alanine + CO2 + Ammonia (R00905, EC 3.5.1.6). Catalysed by beta-ureidopropionase: 129580934.
4) New starting compound: Thymine <=> (R)-5,6-Dihydrothymine. (R)-5,6-Dihydrothymine + NADP+ <=> Thymine + NADPH + H+ (R01415, EC 1.3.1.2). Catalysed by dihydropyrimidine dehydrogenase (NADP+): 129590432.
5) (R)-5,6-Dihydrothymine <=> (R)-3-Ureidoisobutyrate. (R)-5,6-Dihydrothymine + H2O <=> (R)-3-Ureidoisobutyrate (R03055, EC 3.5.2.2). Catalysed by dihydropyrimidinase: 129580639.
6) (R)-3-Ureidoisobutyrate => (R)-3-Amino-2-methylpropanoate. (R)-3-Ureidoisobutyrate + H2O <=> (R)-3-Amino-2-methylpropanoate + CO2 + Ammonia (R04666, EC 3.5.1.6). Catalysed by beta-ureidopropionase: 129580934.

[Reaction sequence 2]
1) UMP <=> UDP. ATP + UMP <=> ADP + UDP (R00158, EC 2.7.4.14). Catalysed by UMP-CMP kinase: 129583332, 129584522, 129593740.
2) UDP <=> UTP. ATP + UDP <=> ADP + UTP (R00156, EC 2.7.4.6). Catalysed by nucleoside-diphosphate kinase: 129587523.
3) UTP => CTP. ATP + UTP + Ammonia <=> ADP + Orthophosphate + CTP (R00571, EC 6.3.4.2). Catalysed by CTP synthase: 129597773. Alternatively: ATP + UTP + L-Glutamine + H2O <=> ADP + Orthophosphate + CTP + L-Glutamate (R00573, EC 6.3.4.2). Catalysed by CTP synthase: 129597773.
4) CTP <=> CDP. ATP + CDP <=> ADP + CTP (R00570, EC 2.7.4.6). Catalysed by nucleoside-diphosphate kinase: 129587523.

[Reaction sequence 3]
1) L-Glutamine => Carbamoyl phosphate. 2 ATP + L-Glutamine + HCO3- + H2O <=> 2 ADP + Orthophosphate + L-Glutamate + Carbamoyl phosphate (R00575, EC 6.3.5.5). Catalysed by carbamoyl-phosphate synthase / aspartate carbamoyltransferase / dihydroorotase: 129580598, 129589145.
2) Carbamoyl phosphate => N-Carbamoyl-L-aspartate. Carbamoyl phosphate + L-Aspartate <=> Orthophosphate + N-Carbamoyl-L-aspartate (R01397, EC 2.1.3.2). Catalysed by carbamoyl-phosphate synthase / aspartate carbamoyltransferase / dihydroorotase: 129580598, 129589145.
3) N-Carbamoyl-L-aspartate <=> (S)-Dihydroorotate. (S)-Dihydroorotate + H2O <=> N-Carbamoyl-L-aspartate (R01993, EC 3.5.2.3). Catalysed by carbamoyl-phosphate synthase / aspartate carbamoyltransferase / dihydroorotase: 129580598, 129589145.
4) (S)-Dihydroorotate <=> Orotate. (S)-Dihydroorotate + Quinone <=> Orotate + Hydroquinone (R01868, EC 1.3.5.2). Catalysed by dihydroorotate dehydrogenase: 129592058.
5) Orotate + 5-Phospho-alpha-D-ribose 1-diphosphate <=> Orotidine 5'-phosphate. Orotidine 5'-phosphate + Diphosphate <=> Orotate + 5-Phospho-alpha-D-ribose 1-diphosphate (R01870, EC 2.4.2.10). Catalysed by uridine monophosphate synthetase: 129584965.
6) Orotidine 5'-phosphate => UMP. Orotidine 5'-phosphate <=> UMP + CO2 (R00965, EC 4.1.1.23). Catalysed by uridine monophosphate synthetase: 129584965.

[Reaction sequence 4 (genes listed for only part of it)]
1) UDP => dUDP. dUDP + Thioredoxin disulfide + H2O <=> Thioredoxin + UDP (R02018, EC 1.17.4.1). Catalysed by ribonucleoside-diphosphate reductase subunit M1: 129584502.
2) dUDP <=> dUTP. ATP + dUDP <=> ADP + dUTP (R02331, EC 2.7.4.6). Catalysed by nucleoside-diphosphate kinase: 129587523.
3) dUTP => dUMP. Reaction R02100.
4) dUMP => dTMP. dUMP + 5,10-Methylenetetrahydrofolate <=> Dihydrofolate + dTMP (R02101, EC 2.1.1.45). Catalysed by thymidylate synthase: 129582272.
5) dTMP => dTDP. ATP + dTMP <=> ADP + dTDP (R02094, EC 2.7.4.9). Catalysed by dTMP kinase: 129597990.
6) dTDP <=> dTTP. ATP + dTDP <=> ADP + dTTP (R02093, EC 2.7.4.6). Catalysed by nucleoside-diphosphate kinase: 129587523.

[Reaction sequence 5]
1) ADP => dADP. dADP + Thioredoxin disulfide + H2O <=> Thioredoxin + ADP (R02017, EC 1.17.4.1). Catalysed by ribonucleoside-diphosphate reductase subunit M1: 129584502.
2) dADP => dATP. ATP + dADP <=> ADP + dATP (R01137, EC 2.7.4.6). Catalysed by nucleoside-diphosphate kinase: 129587523.
3) New starting compound: GDP => dGDP. dGDP + Thioredoxin disulfide + H2O <=> GDP + Thioredoxin (R02019, EC 1.17.4.1). Catalysed by ribonucleoside-diphosphate reductase subunit M1: 129584502.
4) dGDP => dGTP. ATP + dGDP <=> ADP + dGTP (R01857, EC 2.7.4.6). Catalysed by nucleoside-diphosphate kinase: 129587523.
5) New starting compound: CDP => dCDP. dCDP + Thioredoxin disulfide + H2O <=> Thioredoxin + CDP (R02024, EC 1.17.4.1). Catalysed by ribonucleoside-diphosphate reductase subunit M1: 129584502.
6) dCDP <=> dCTP. ATP + dCDP <=> ADP + dCTP (R02326, EC 2.7.4.6). Catalysed by nucleoside-diphosphate kinase: 129587523.
7) New starting compound: UDP => dUDP. Reaction R02018 (129584502), as in step 1 of reaction sequence 4.
8) dUDP <=> dUTP. Reaction R02331 (129587523), as in step 2 of reaction sequence 4.

[Further reactions]
UMP => Uridine. UMP + H2O <=> Uridine + Orthophosphate (R00963, EC 3.1.3.5). Catalysed by 5'-nucleotidase: 129599688.
Uridine => UMP. ATP + Uridine <=> ADP + UMP (R00964, EC 2.7.1.48). Catalysed by uridine kinase: 129592366.
Uracil <=> Pseudouridine 5'-phosphate. Uracil + D-Ribose 5-phosphate <=> Pseudouridine 5'-phosphate + H2O (R01055, EC 4.2.1.70). Catalysed by pseudouridylate synthase / pseudouridine kinase: 129589226.
Uridine => UMP. UTP + Uridine <=> UDP + UMP (R00967). Catalysed by uridine kinase: 129592366.
Uridine => UMP. GTP + Uridine <=> GDP + UMP (R00968, EC 2.7.1.48). Catalysed by uridine kinase: 129592366.
Uridine => UMP. ITP + Uridine <=> IDP + UMP (R00970). Catalysed by uridine kinase: 129592366.
Uridine => UMP. dGTP + Uridine <=> dGDP + UMP (R01880). Catalysed by uridine kinase: 129592366.
Uridine => UMP. dTTP + Uridine <=> dTDP + UMP (R02097). Catalysed by uridine kinase: 129592366.
Uridine => UMP. dCTP + Uridine <=> dCDP + UMP (R02327). Catalysed by uridine kinase: 129592366.
Uridine => UMP. dUTP + Uridine <=> dUDP + UMP (R02332). Catalysed by uridine kinase: 129592366.
UDP => UMP. UDP + H2O <=> UMP + Orthophosphate (R00155, EC 3.6.1.5, 3.6.1.6). Catalysed by apyrase: 129581536; ectonucleoside triphosphate diphosphohydrolase 5/6: 129601255.
dUMP => dUDP. ATP + dUMP <=> ADP + dUDP (R02098, EC 2.7.4.9). Catalysed by dTMP kinase: 129597990.
dUMP => Deoxyuridine. dUMP + H2O <=> Deoxyuridine + Orthophosphate (R02102, EC 3.1.3.5, 3.1.3.89). Catalysed by 5'-nucleotidase: 129599688; 5'-deoxynucleotidase: 129590213.
Deoxyuridine => dUMP. ATP + Deoxyuridine <=> ADP + dUMP (R02099, EC 2.7.1.145, 2.7.1.21). Catalysed by thymidine kinase: 129587663; deoxynucleoside kinase: 129588944.
Deoxyuridine <=> Uracil. Deoxyuridine + Orthophosphate <=> Uracil + 2-Deoxy-D-ribose 1-phosphate (R02484, EC 2.4.2.4). Catalysed by thymidine phosphorylase: 129586723.
dTMP => Thymidine. dTMP + H2O <=> Thymidine + Orthophosphate (R01569, EC 3.1.3.5, 3.1.3.89). Catalysed by 5'-nucleotidase: 129599688; 5'-deoxynucleotidase: 129590213.
Thymidine => dTMP. ATP + Thymidine <=> ADP + dTMP (R01567, EC 2.7.1.145, 2.7.1.21). Catalysed by thymidine kinase: 129587663; deoxynucleoside kinase: 129588944.
Thymidine <=> Thymine + 2-Deoxy-D-ribose 1-phosphate. Thymidine + Orthophosphate <=> Thymine + 2-Deoxy-D-ribose 1-phosphate (R01570, EC 2.4.2.4). Catalysed by thymidine phosphorylase: 129586723.
dTDP => dTMP. dTDP + H2O <=> dTMP + Orthophosphate (R02092, EC 3.6.1.5). Catalysed by apyrase: 129581536.
dTTP => dTDP. dTTP + H2O <=> dTDP + Orthophosphate (R02095, EC 3.6.1.5). Catalysed by apyrase: 129581536.
dTTP => dTMP. dTTP + H2O <=> dTMP + Diphosphate (R11323, EC 3.6.1.9). Catalysed by ectonucleotide pyrophosphatase/phosphodiesterase family member 1/3: 129581857, 129591858.
UTP => UDP. UTP + H2O <=> UDP + Orthophosphate (R00159, EC 3.6.1.5). Catalysed by apyrase: 129581536.
UTP => UMP. UTP + H2O <=> UMP + Diphosphate (R00662, EC 3.6.1.9). Catalysed by ectonucleotide pyrophosphatase/phosphodiesterase family member 1/3: 129581857, 129591858.
CTP => CMP. CTP + H2O <=> CMP + Diphosphate (R00515, EC 3.6.1.9). Catalysed by ectonucleotide pyrophosphatase/phosphodiesterase family member 1/3: 129581857, 129591858.
Cytosine => Uracil. Cytosine + H2O <=> Uracil + Ammonia (R00974, EC 3.5.4.1). Catalysed by cytosine/creatinine deaminase: 129593547, 129593548.
Cytidine => CMP. ATP + Cytidine <=> ADP + CMP (R00513, EC 2.7.1.48). Catalysed by uridine kinase: 129592366.
CMP => Cytidine. CMP + H2O <=> Cytidine + Orthophosphate (R00511, EC 3.1.3.5). Catalysed by 5'-nucleotidase: 129599688.
Cytidine => CMP. UTP + Cytidine <=> UDP + CMP (R00516). Catalysed by uridine kinase: 129592366.
CMP <=> CDP. ATP + CMP <=> ADP + CDP (R00512, EC 2.7.4.14). Catalysed by UMP-CMP kinase: 129583332, 129584522, 129593740.
CDP => CMP. CDP + H2O <=> CMP + Orthophosphate (R00514, EC 3.6.1.5). Catalysed by apyrase: 129581536.
dCTP => dCMP. dCTP + H2O <=> dCMP + Diphosphate (R01668, EC 3.6.1.12). Catalysed by dCTP diphosphatase: 129581293.
dCMP => dUMP. dCMP + H2O <=> dUMP + Ammonia (R01663, EC 3.5.4.12). Catalysed by dCMP deaminase: 129585574.
dCMP => Deoxycytidine. dCMP + H2O <=> Deoxycytidine + Orthophosphate (R01664, EC 3.1.3.5, 3.1.3.89). Catalysed by 5'-nucleotidase: 129599688; 5'-deoxynucleotidase: 129590213.
Deoxycytidine => dCMP. ATP + Deoxycytidine <=> ADP + dCMP (R01666, EC 2.7.1.145, 2.7.1.74). Catalysed by deoxycitidine/deoxyadenosine/deoxyguanosine kinase: 129595685; deoxynucleoside kinase: 129588944.
dCMP <=> dCDP. ATP + dCMP <=> ADP + dCDP (R01665, EC 2.7.4.14). Catalysed by UMP-CMP kinase: 129583332, 129584522, 129593740.
2'-Deoxy-5-hydroxymethylcytidine-5'-diphosphate => 2'-Deoxy-5-hydroxymethylcytidine-5'-triphosphate. 2'-Deoxy-5-hydroxymethylcytidine-5'-diphosphate + ATP <=> 2'-Deoxy-5-hydroxymethylcytidine-5'-triphosphate + ADP (R00139, EC 2.7.4.6). Catalysed by nucleoside-diphosphate kinase: 129587523.
Deoxycytidine => Deoxyuridine. Deoxycytidine + H2O <=> Deoxyuridine + Ammonia (R02485, EC 3.5.4.5). Catalysed by cytidine deaminase: 129599637.
Cytidine => CMP. GTP + Cytidine <=> GDP + CMP (R00517, EC 2.7.1.48). Catalysed by uridine kinase: 129592366.
Cytidine => CMP. dATP + Cytidine <=> dADP + CMP (R01548). Catalysed by uridine kinase: 129592366.
Cytidine => Uridine. Cytidine + H2O <=> Uridine + Ammonia (R01878, EC 3.5.4.5). Catalysed by cytidine deaminase: 129599637.
Cytidine => CMP. dGTP + Cytidine <=> dGDP + CMP (R02091). Catalysed by uridine kinase: 129592366.
Cytidine => CMP. dCTP + Cytidine <=> dCDP + CMP (R02371). Catalysed by uridine kinase: 129592366.
Cytidine => CMP. dUTP + Cytidine <=> dUDP + CMP (R02372). Catalysed by uridine kinase: 129592366.
CTP => CDP. CTP + H2O <=> CDP + Orthophosphate (R00569, EC 3.6.1.5). Catalysed by apyrase: 129581536.
5-Methylcytosine => Thymine. 5-Methylcytosine + H2O <=> Thymine + Ammonia (R01411, EC 3.5.4.1). Catalysed by cytosine/creatinine deaminase: 129593547, 129593548.
Pseudouridine => Pseudouridine 5'-phosphate. ATP + Pseudouridine <=> ADP + Pseudouridine 5'-phosphate (R03315, EC 2.7.1.83). Catalysed by pseudouridylate synthase / pseudouridine kinase: 129589226.

The pathway described above: Pyrimidine metabolism - Paramacrobiotus metropolitanus
KEGG pathway pmeo00240
Class: Metabolism > Nucleotide metabolism

[Modules complete in this genome]
Pyrimidine degradation, uracil => beta-alanine, thymine => 3-aminoisobutanoate (M00046)
Pyrimidine ribonucleotide biosynthesis, UMP => UDP/UTP,CDP/CTP (M00052)
